A KEGG organism pathway
Organism: Streptomyces roseirectus (Prokaryotes > Bacteria > Actinomycetota > Streptomyces)
Genes are placed on KEGG's reference pathway by orthology. The organism may not use every step.

Genes
* IAG44_36880: DUF4982 domain-containing protein [K01190; EC 3.2.1.23]
* IAG44_06630: DUF4981 domain-containing protein [K01190; EC 3.2.1.23]
* IAG44_07490: DUF4981 domain-containing protein [K01190; EC 3.2.1.23]
* IAG44_08295: DUF4981 domain-containing protein [K01190; EC 3.2.1.23]
* IAG44_15020: family 20 glycosylhydrolase [K12373; EC 3.2.1.52]
* IAG44_37770: alpha-mannosidase [K01191; EC 3.2.1.24]
* IAG44_06595: alpha-mannosidase [K01191; EC 3.2.1.24]
* IAG44_09080: glycoside hydrolase family 2 protein [K01192; EC 3.2.1.25]
* IAG44_41570: alpha-L-fucosidase [K01206; EC 3.2.1.51]
* IAG44_41930: alpha-L-fucosidase [K01206; EC 3.2.1.51]
* IAG44_06590: alpha-L-fucosidase [K01206; EC 3.2.1.51]
* IAG44_38430: glycoside hydrolase N-terminal domain-containing protein [K15923; EC 3.2.1.51]

Name of this pathway: Other glycan degradation - Streptomyces roseirectus
KEGG pathway sroi00511
Class: Metabolism > Glycan biosynthesis and metabolism
